trehalose degradation II (cytosolic)

Organism: Zea mays Il14H
Source: MaizeGDB_E2P2_Il14H E2P2 pathway table (computationally predicted pathway/genome database)

Identifier: PWY0-1182
Pathway class: Trehalose Degradation
Linked pathways: α,α-trehalose -> trehalose biosynthesis I; β-D-glucose 6-phosphate -> glycolysis I (from glucose 6-phosphate)
Evidence in the reference record: experimental

Summary (from the reference record of this pathway):
General information: Until recently, the existence of α,α-trehalose (a disaccharide widespread among microorganisms and invertebrates and involved in stress protection, particularly with regard to desiccation, freezing, and heat stress), in vascular plants was under debate. However, trehalose has since been shown to be present in Arabidopsis [PMID 11161063, 11520870]. Trehalase, the enzyme activity that hydrolyses α,α-trehalose, is present in all organs of higher plants, with the highest activities in flowers. In Arabidopsis, trehalase activity is present in multiple tissues and it is particularly high in flowers [PMID 11161063]. In Arabidopsis, the formation of Clubroot, a disease characterized by stunted growth and by gall formation in the root system of infected plants, resulted in a strong increase in trehalase activity in the roots (including the hypocotyls) [PMID 12118885].

Steps:
1. α,α-trehalose + H2O => β-D-glucopyranose + α-D-glucopyranose (EC 3.2.1.28; TREHALA-RXN; location: periplasm (sensu Gram-negative Bacteria), cytosol)
   enzyme: alpha,alpha-trehalase, encoded by Zm00028ab021260
2. D-glucopyranose + ATP => D-glucopyranose 6-phosphate + ADP + H+ (EC 2.7.1.1, 2.7.1.2; GLUCOKIN-RXN)
   enzyme: hexokinase, encoded by Zm00028ab077880, Zm00028ab115110, Zm00028ab123770, Zm00028ab144800, Zm00028ab157250, Zm00028ab158200, Zm00028ab158220, Zm00028ab291150, Zm00028ab292770, Zm00028ab301490, Zm00028ab363150, Zm00028ab373080, Zm00028ab392690, Zm00028ab438990

Genes (15): Zm00028ab021260, Zm00028ab077880, Zm00028ab115110, Zm00028ab123770, Zm00028ab144800, Zm00028ab157250, Zm00028ab158200, Zm00028ab158220, Zm00028ab291150, Zm00028ab292770, Zm00028ab301490, Zm00028ab363150, Zm00028ab373080, Zm00028ab392690, Zm00028ab438990
